Fatty acid degradation - Cyclonatronum proteinivorum
KEGG pathway cprv00071
Organism: Cyclonatronum proteinivorum (Prokaryotes > Bacteria > Balneolota > Cyclonatronum)
Projected from a reference pathway through KEGG orthologs, so not all of it need apply to this organism.
Class: Metabolism > Lipid metabolism

beta-Oxidation (module M00087, complete in this genome)
(1) Palmitoyl-CoA => trans-Hexadec-2-enoyl-CoA. Palmitoyl-CoA + FAD <=> trans-Hexadec-2-enoyl-CoA + FADH2 (R01279, EC 1.3.99.-). Catalysed by acyl-CoA dehydrogenase: CYPRO_1999.
(2) trans-Hexadec-2-enoyl-CoA <=> (S)-3-Hydroxyhexadecanoyl-CoA. (S)-3-Hydroxyhexadecanoyl-CoA <=> trans-Hexadec-2-enoyl-CoA + H2O (R04738, EC 4.2.1.17). Catalysed by 3-hydroxyacyl-CoA dehydrogenase / enoyl-CoA hydratase / 3-hydroxybutyryl-CoA epimerase: CYPRO_0423.
(3) (S)-3-Hydroxyhexadecanoyl-CoA <=> 3-Oxopalmitoyl-CoA. (S)-3-Hydroxyhexadecanoyl-CoA + NAD+ <=> 3-Oxopalmitoyl-CoA + NADH + H+ (R04737, EC 1.1.1.35). Catalysed by 3-hydroxyacyl-CoA dehydrogenase / enoyl-CoA hydratase / 3-hydroxybutyryl-CoA epimerase: CYPRO_0423; 3-hydroxyacyl-CoA dehydrogenase: CYPRO_2001.
(4) 3-Oxopalmitoyl-CoA <=> Tetradecanoyl-CoA + Acetyl-CoA. Tetradecanoyl-CoA + Acetyl-CoA <=> CoA + 3-Oxopalmitoyl-CoA (R03991, EC 2.3.1.16). Catalysed by acetyl-CoA acyltransferase: CYPRO_2000; acetyl-CoA acyltransferase: CYPRO_0422.
(5) Tetradecanoyl-CoA => trans-Tetradec-2-enoyl-CoA. Tetradecanoyl-CoA + FAD <=> trans-Tetradec-2-enoyl-CoA + FADH2 (R03990, EC 1.3.99.-). Catalysed by acyl-CoA dehydrogenase: CYPRO_1999.
(6) trans-Tetradec-2-enoyl-CoA <=> (S)-3-Hydroxytetradecanoyl-CoA. (S)-3-Hydroxytetradecanoyl-CoA <=> trans-Tetradec-2-enoyl-CoA + H2O (R04740, EC 4.2.1.17). Catalysed by 3-hydroxyacyl-CoA dehydrogenase / enoyl-CoA hydratase / 3-hydroxybutyryl-CoA epimerase: CYPRO_0423.
(7) (S)-3-Hydroxytetradecanoyl-CoA <=> 3-Oxotetradecanoyl-CoA. (S)-3-Hydroxytetradecanoyl-CoA + NAD+ <=> 3-Oxotetradecanoyl-CoA + NADH (R04739, EC 1.1.1.35). Catalysed by 3-hydroxyacyl-CoA dehydrogenase / enoyl-CoA hydratase / 3-hydroxybutyryl-CoA epimerase: CYPRO_0423; 3-hydroxyacyl-CoA dehydrogenase: CYPRO_2001.
(8) 3-Oxotetradecanoyl-CoA <=> Lauroyl-CoA + Acetyl-CoA. Lauroyl-CoA + Acetyl-CoA <=> CoA + 3-Oxotetradecanoyl-CoA (R03858, EC 2.3.1.16). Catalysed by acetyl-CoA acyltransferase: CYPRO_2000; acetyl-CoA acyltransferase: CYPRO_0422.
(9) Lauroyl-CoA => 2-trans-Dodecenoyl-CoA. Lauroyl-CoA + FAD <=> 2-trans-Dodecenoyl-CoA + FADH2 (R03857, EC 1.3.99.-). Catalysed by acyl-CoA dehydrogenase: CYPRO_1999.
(10) 2-trans-Dodecenoyl-CoA <=> (S)-3-Hydroxydodecanoyl-CoA. (S)-3-Hydroxydodecanoyl-CoA <=> 2-trans-Dodecenoyl-CoA + H2O (R04170, EC 4.2.1.17). Catalysed by 3-hydroxyacyl-CoA dehydrogenase / enoyl-CoA hydratase / 3-hydroxybutyryl-CoA epimerase: CYPRO_0423.
(11) (S)-3-Hydroxydodecanoyl-CoA <=> 3-Oxododecanoyl-CoA. (S)-3-Hydroxydodecanoyl-CoA + NAD+ <=> 3-Oxododecanoyl-CoA + NADH + H+ (R04741, EC 1.1.1.35). Catalysed by 3-hydroxyacyl-CoA dehydrogenase / enoyl-CoA hydratase / 3-hydroxybutyryl-CoA epimerase: CYPRO_0423; 3-hydroxyacyl-CoA dehydrogenase: CYPRO_2001.
(12) 3-Oxododecanoyl-CoA <=> Decanoyl-CoA + Acetyl-CoA. Decanoyl-CoA + Acetyl-CoA <=> CoA + 3-Oxododecanoyl-CoA (R04742, EC 2.3.1.16). Catalysed by acetyl-CoA acyltransferase: CYPRO_2000; acetyl-CoA acyltransferase: CYPRO_0422.
(13) Decanoyl-CoA => trans-Dec-2-enoyl-CoA. Decanoyl-CoA + FAD <=> trans-Dec-2-enoyl-CoA + FADH2 (R04754, EC 1.3.99.-). Catalysed by acyl-CoA dehydrogenase: CYPRO_1999.
(14) trans-Dec-2-enoyl-CoA <=> (S)-Hydroxydecanoyl-CoA. (S)-Hydroxydecanoyl-CoA <=> trans-Dec-2-enoyl-CoA + H2O (R04744, EC 4.2.1.17). Catalysed by 3-hydroxyacyl-CoA dehydrogenase / enoyl-CoA hydratase / 3-hydroxybutyryl-CoA epimerase: CYPRO_0423.
(15) (S)-Hydroxydecanoyl-CoA <=> 3-Oxodecanoyl-CoA. (S)-Hydroxydecanoyl-CoA + NAD+ <=> 3-Oxodecanoyl-CoA + NADH + H+ (R04743, EC 1.1.1.35). Catalysed by 3-hydroxyacyl-CoA dehydrogenase: CYPRO_2001.
(16) 3-Oxodecanoyl-CoA <=> Octanoyl-CoA + Acetyl-CoA. Octanoyl-CoA + Acetyl-CoA <=> CoA + 3-Oxodecanoyl-CoA (R03778, EC 2.3.1.16). Catalysed by acetyl-CoA acyltransferase: CYPRO_2000; acetyl-CoA acyltransferase: CYPRO_0422.
(17) Octanoyl-CoA => trans-Oct-2-enoyl-CoA. Octanoyl-CoA + FAD <=> trans-Oct-2-enoyl-CoA + FADH2 (R03777, EC 1.3.99.-). Catalysed by acyl-CoA dehydrogenase: CYPRO_1999.
(18) trans-Oct-2-enoyl-CoA <=> (S)-3-Hydroxyoctanoyl-CoA. (S)-3-Hydroxyoctanoyl-CoA <=> trans-Oct-2-enoyl-CoA + H2O (R04746, EC 4.2.1.17). Catalysed by 3-hydroxyacyl-CoA dehydrogenase / enoyl-CoA hydratase / 3-hydroxybutyryl-CoA epimerase: CYPRO_0423.
(19) (S)-3-Hydroxyoctanoyl-CoA <=> 3-Oxooctanoyl-CoA. (S)-3-Hydroxyoctanoyl-CoA + NAD+ <=> 3-Oxooctanoyl-CoA + NADH + H+ (R04745, EC 1.1.1.35). Catalysed by 3-hydroxyacyl-CoA dehydrogenase / enoyl-CoA hydratase / 3-hydroxybutyryl-CoA epimerase: CYPRO_0423; 3-hydroxyacyl-CoA dehydrogenase: CYPRO_2001.
(20) 3-Oxooctanoyl-CoA <=> Hexanoyl-CoA + Acetyl-CoA. Hexanoyl-CoA + Acetyl-CoA <=> CoA + 3-Oxooctanoyl-CoA (R04747, EC 2.3.1.16). Catalysed by acetyl-CoA acyltransferase: CYPRO_2000; acetyl-CoA acyltransferase: CYPRO_0422.
(21) Hexanoyl-CoA => trans-Hex-2-enoyl-CoA. Hexanoyl-CoA + FAD <=> trans-Hex-2-enoyl-CoA + FADH2 (R04751, EC 1.3.99.-). Catalysed by acyl-CoA dehydrogenase: CYPRO_1999.
(22) trans-Hex-2-enoyl-CoA <=> (S)-Hydroxyhexanoyl-CoA. (S)-Hydroxyhexanoyl-CoA <=> trans-Hex-2-enoyl-CoA + H2O (R04749, EC 4.2.1.17). Catalysed by 3-hydroxyacyl-CoA dehydrogenase / enoyl-CoA hydratase / 3-hydroxybutyryl-CoA epimerase: CYPRO_0423.
(23) (S)-Hydroxyhexanoyl-CoA <=> 3-Oxohexanoyl-CoA. (S)-Hydroxyhexanoyl-CoA + NAD+ <=> 3-Oxohexanoyl-CoA + NADH + H+ (R04748, EC 1.1.1.35). Catalysed by 3-hydroxyacyl-CoA dehydrogenase / enoyl-CoA hydratase / 3-hydroxybutyryl-CoA epimerase: CYPRO_0423; 3-hydroxyacyl-CoA dehydrogenase: CYPRO_2001.
(24) 3-Oxohexanoyl-CoA <=> Butanoyl-CoA + Acetyl-CoA. Acetyl-CoA + Butanoyl-CoA <=> CoA + 3-Oxohexanoyl-CoA (R01177, EC 2.3.1.16, 2.3.1.9). Catalysed by acetyl-CoA C-acetyltransferase: CYPRO_0882; acetyl-CoA acyltransferase: CYPRO_2000; acetyl-CoA acyltransferase: CYPRO_0422.
(25) Butanoyl-CoA => Crotonoyl-CoA. Butanoyl-CoA + FAD <=> FADH2 + Crotonoyl-CoA (R01175, EC 1.3.99.-). Catalysed by acyl-CoA dehydrogenase: CYPRO_1999.
(26) Crotonoyl-CoA <=> (S)-3-Hydroxybutanoyl-CoA. (S)-3-Hydroxybutanoyl-CoA <=> Crotonoyl-CoA + H2O (R03026, EC 4.2.1.17). Catalysed by 3-hydroxyacyl-CoA dehydrogenase / enoyl-CoA hydratase / 3-hydroxybutyryl-CoA epimerase: CYPRO_0423.
(27) (S)-3-Hydroxybutanoyl-CoA <=> Acetoacetyl-CoA. (S)-3-Hydroxybutanoyl-CoA + NAD+ <=> Acetoacetyl-CoA + NADH + H+ (R01975, EC 1.1.1.35). Catalysed by 3-hydroxyacyl-CoA dehydrogenase / enoyl-CoA hydratase / 3-hydroxybutyryl-CoA epimerase: CYPRO_0423; 3-hydroxyacyl-CoA dehydrogenase: CYPRO_2001.
(28) Acetoacetyl-CoA <=> Acetyl-CoA. 2 Acetyl-CoA <=> CoA + Acetoacetyl-CoA (R00238, EC 2.3.1.16, 2.3.1.9). Catalysed by acetyl-CoA C-acetyltransferase: CYPRO_0882; acetyl-CoA acyltransferase: CYPRO_2000; acetyl-CoA acyltransferase: CYPRO_0422.

Further reactions
* Hexadecanoic acid <=> Palmitoyl-CoA. ATP + Hexadecanoic acid + CoA <=> AMP + Palmitoyl-CoA + Diphosphate (R01280, EC 6.2.1.3). Catalysed by long-chain-fatty-acid---CoA ligase: CYPRO_2024, CYPRO_2318.
* (S)-3-Hydroxybutanoyl-CoA <=> (R)-3-Hydroxybutanoyl-CoA (R03276, EC 5.1.2.3). Catalysed by 3-hydroxyacyl-CoA dehydrogenase / enoyl-CoA hydratase / 3-hydroxybutyryl-CoA epimerase: CYPRO_0423.
* Glutaryl-CoA => Crotonoyl-CoA. Glutaryl-CoA + FAD <=> FADH2 + Crotonoyl-CoA + CO2 (R02487, EC 1.3.8.6). Catalysed by glutaryl-CoA dehydrogenase: CYPRO_2772.
* Primary alcohol <=> Aldehyde. Primary alcohol + NAD+ <=> Aldehyde + NADH + H+ (R00623, EC 1.1.1.1). Catalysed by acetaldehyde dehydrogenase / alcohol dehydrogenase: CYPRO_2004.
* Aldehyde <=> Fatty acid. Aldehyde + NAD+ + H2O <=> Fatty acid + NADH + H+ (R00631, EC 1.2.1.3). Catalysed by aldehyde dehydrogenase (NAD+): CYPRO_1155, CYPRO_2064.

Modules complete in this genome
* beta-Oxidation, acyl-CoA synthesis (M00086)
* beta-Oxidation (M00087)
